Eef1b2
Organism: Rattus norvegicus (translated from human by orthology)
Identifier: B5DEN5

Regulation collected from pathway and interaction resources:
1. Phosphorylation at Ser106 by Csnk2a1 [HPRD, KEA, PhosphoSite, SIGNOR, phosphoELM; PMID 14729942, 15302935, 15345747, 17287340, 17693683, 18212344, 18452278, 18491316, 18669648, 19413330, 19415658, 19651622, 19664994, 19664995, 20058876, 20068231, 20166139, 20230923, 8547318, 17081983]; Csnk2a2 [HPRD, KEA, PhosphoSite, SIGNOR, phosphoELM; PMID 14729942, 15302935, 15345747, 17287340, 17693683, 18212344, 18452278, 18491316, 18669648, 19413330, 19415658, 19651622, 19664994, 19664995, 20058876, 20068231, 20166139, 20230923, 8547318]
2. Phosphorylation at Ser112 by Csnk2a2 [HPRD, KEA, PhosphoSite, SIGNOR; PMID 18669648, 19413330, 19415658, 20068231, 8547318]; Csnk2a1 [HPRD, KEA, PhosphoSite, SIGNOR; PMID 18669648, 19413330, 19415658, 20068231, 8547318]